Organism: Colletotrichum fructicola Nara gc5. Proteins placed by automatic annotation (unreviewed entries).

Sub-pathway: D-ribose 5-phosphate from beta-D-ribopyranose
Step 2 of 2: ribokinase (EC 2.7.1.15). Genes: rbk1 (CGGC5_v003976, A0A7J6JEB1)
  D-ribose + ATP = D-ribose 5-phosphate + ADP + H(+) [RHEA:13697]

Pathway: D-ribose degradation (carbohydrate metabolism) in Colletotrichum fructicola Nara gc5.
